Organism: Strigamia maritima. Proteins placed by automatic annotation (unreviewed entries).

Member: retinol O-fatty-acyltransferase (EC 2.3.1.76); diacylglycerol O-acyltransferase (EC 2.3.1.20). Genes: SMAR007648 (T1J269)
  1,3-di-(9Z-octadecenoyl)-glycerol + (9Z)-octadecenoyl-CoA = 1,2,3-tri-(9Z-octadecenoyl)-glycerol + CoA [RHEA:38435]
  1-O-(9Z-octadecyl)-3-(9Z-octadecenoyl)-glycerol + (9Z)-octadecenoyl-CoA = 1-O-(9Z-octadecenyl)-2,3-di-(9Z-octadecenoyl)glycerol + CoA [RHEA:55344]
  all-trans-retinol + hexadecanoyl-CoA = all-trans-retinyl hexadecanoate + CoA [RHEA:38175]
  hexadecane-1,2-diol + hexadecanoyl-CoA = 2-hydroxyhexadecyl hexadecanoate + CoA [RHEA:38171]
  1,2-di-(9Z-octadecenoyl)-glycerol + (9Z)-octadecenoate + H(+) = 1,2,3-tri-(9Z-octadecenoyl)-glycerol + H2O [RHEA:38379]
  all-trans-retinol + an acyl-CoA = an all-trans-retinyl ester + CoA [RHEA:11488]
  2,3-di-(9Z)-octadecenoyl-sn-glycerol + (9Z)-octadecenoyl-CoA = 1,2,3-tri-(9Z-octadecenoyl)-glycerol + CoA [RHEA:38439]
  hexadecan-1-ol + hexadecanoyl-CoA = hexadecyl hexadecanoate + CoA [RHEA:38167]
  an acyl-CoA + a 1,2-diacyl-sn-glycerol = a triacyl-sn-glycerol + CoA [RHEA:10868]
  hexadecane-1,2-diol + 2 hexadecanoyl-CoA = 1,2-O,O-dihexadecanoyl-1,2-hexadecanediol + 2 CoA [RHEA:38211]
  2-(9Z-octadecenoyl)-glycerol + (9Z)-octadecenoyl-CoA = 1,2-di-(9Z-octadecenoyl)-sn-glycerol + CoA [RHEA:37911]
  1-(9Z-octadecenoyl)-glycerol + (9Z)-octadecenoyl-CoA = 1,2-di-(9Z-octadecenoyl)-glycerol + CoA [RHEA:37915]
  13-cis-retinol + hexadecanoyl-CoA = 13-cis-retinyl hexadecanoate + CoA [RHEA:55296]
  1-octadecanoyl-2-(5Z,8Z,11Z,14Z-eicosatetraenoyl)-sn-glycerol + (9Z)-octadecenoyl-CoA = 1-octadecanoyl-2-(5Z,8Z,11Z,14Z)-eicosatetraenoyl-3-(9Z)-octadecenoyl-sn-glycerol + CoA [RHEA:38307]
  2-(9Z-octadecenoyl)-glycerol + hexadecanoyl-CoA = 1-hexadecanoyl-2-(9Z-octadecenoyl)-sn-glycerol + CoA [RHEA:38071]
  1,2-di-(9Z-octadecenoyl)-sn-glycerol + hexadecanoyl-CoA = 1,2-di-(9Z)-octadecenoyl-3-hexadecanoyl-sn-glycerol + CoA [RHEA:38163]
  1,2-di-(9Z-octadecenoyl)-sn-glycerol + (9Z)-octadecenoyl-CoA = 1,2,3-tri-(9Z-octadecenoyl)-glycerol + CoA [RHEA:38219]
  1-O-(9Z-octadecenyl)-glycerol + (9Z)-octadecenoyl-CoA = 1-O-(9Z-octadecyl)-3-(9Z-octadecenoyl)-glycerol + CoA [RHEA:55340]
Member: diacylglycerol kinase (ATP) (EC 2.7.1.107); acylglycerol kinase (EC 2.7.1.94); ceramide kinase (EC 2.7.1.138). Genes: SMAR005695 (T1IWW9)
  1,2-di-(9Z-octadecenoyl)-sn-glycerol + ATP = 1,2-di-(9Z-octadecenoyl)-sn-glycero-3-phosphate + ADP + H(+) [RHEA:40327]
  a 1,2-diacyl-sn-glycerol + ATP = a 1,2-diacyl-sn-glycero-3-phosphate + ADP + H(+) [RHEA:10272]
  a 1-acyl-sn-glycerol + ATP = a 1-acyl-sn-glycero-3-phosphate + ADP + H(+) [RHEA:33747]
  1-(5Z,8Z,11Z,14Z-eicosatetraenoyl)-sn-glycerol + ATP = 1-(5Z,8Z,11Z,14Z-eicosatetraenoyl)-sn-glycero-3-phosphate + ADP + H(+) [RHEA:43328]
  a 2-acylglycerol + ATP = a 2-acyl-sn-glycerol 3-phosphate + ADP + H(+) [RHEA:39847]
  a monoacylglycerol + ATP = a monoacyl-sn-glycero-3-phosphate + ADP + H(+) [RHEA:19293]
  an N-acylsphing-4-enine + ATP = an N-acylsphing-4-enine 1-phosphate + ADP + H(+) [RHEA:17929]
  1-(9Z-octadecenoyl)-sn-glycerol + ATP = 1-(9Z-octadecenoyl)-sn-glycero-3-phosphate + ADP + H(+) [RHEA:41079]
  1-hexadecanoyl-sn-glycerol + ATP = 1-hexadecanoyl-sn-glycero-3-phosphate + ADP + H(+) [RHEA:43308]
  N-(hexanoyl)sphing-4-enine + ATP = N-hexanoylsphing-4-enine 1-phosphate + ADP + H(+) [RHEA:43312]
  2-(5Z,8Z,11Z,14Z-eicosatetraenoyl)-glycerol + ATP = 2-(5Z,8Z,11Z,14Z-eicosatetraenoyl)-sn-glycero-3-phosphate + ADP + H(+) [RHEA:43316]

Pathway: glycerolipid metabolism (lipid metabolism) in Strigamia maritima.
